Coenzyme A biosynthesis in Nesterenkonia xinjiangensis

Class: Cofactor biosynthesis. Proteins placed by automatic annotation (unreviewed entries).

Sub-pathway: CoA from (R)-pantothenate
Step 1 of 5: pantothenate kinase (EC 2.7.1.33). Genes: coaA (HNR09_000774, A0A7Z0GKF0)
  (R)-pantothenate + ATP = (R)-4'-phosphopantothenate + ADP + H(+) [RHEA:16373]
Step 3 of 5: phosphopantothenoylcysteine decarboxylase (EC 4.1.1.36); phosphopantothenate--cysteine ligase (CTP) (EC 6.3.2.5). Genes: coaBC (HNR09_002891, A0A7Z0GP35)
  N-[(R)-4-phosphopantothenoyl]-L-cysteine + H(+) = (R)-4'-phosphopantetheine + CO2 [RHEA:16793]
  (R)-4'-phosphopantothenate + L-cysteine + CTP = N-[(R)-4-phosphopantothenoyl]-L-cysteine + CMP + diphosphate + H(+) [RHEA:19397]
Step 4 of 5: pantetheine-phosphate adenylyltransferase (EC 2.7.7.3). Genes: coaD (HNR09_002745, A0A7Z0GNN1)
  (R)-4'-phosphopantetheine + ATP + H(+) = 3'-dephospho-CoA + diphosphate [RHEA:19801]
Step 5 of 5: dephospho-CoA kinase (EC 2.7.1.24). Genes: coaE (HNR09_002773, A0A7Z0GNU1)
  3'-dephospho-CoA + ATP = ADP + CoA + H(+) [RHEA:18245]
